Organism: Thauera MZ1T, genome GCF_000021765.1 (Betaproteobacteria); 33 of 33 orthologous groups of one pathway present.

- RplA, Ribosomal protein L1 (COG0081): TMZ1T_RS16140 (WP_004298405.1, 232 aa)
- RplB, Ribosomal protein L2 (COG0090): TMZ1T_RS16075 (WP_004298425.1, 275 aa)
- RplC, Ribosomal protein L3 (COG0087): TMZ1T_RS16090 (WP_004298420.1, 212 aa)
- RplD, Ribosomal protein L4 (COG0088): TMZ1T_RS16085 (WP_004298421.1, 206 aa)
- RplE, Ribosomal protein L5 (COG0094): TMZ1T_RS16030 (WP_004298440.1, 179 aa)
- RplF, Ribosomal protein L6P/L9E (COG0097): TMZ1T_RS16015 (WP_004298446.1, 177 aa)
- RplI, Ribosomal protein L9 (COG0359): TMZ1T_RS17770 (WP_004321663.1, 149 aa)
- RplJ, Ribosomal protein L10 (COG0244): TMZ1T_RS16135 (WP_004298407.1, 167 aa)
- RplK, Ribosomal protein L11 (COG0080): TMZ1T_RS16145 (WP_004298403.1, 143 aa)
- RplL, Ribosomal protein L7/L12 (COG0222): TMZ1T_RS16130 (WP_004298409.1, 124 aa)
- RplM, Ribosomal protein L13 (COG0102): TMZ1T_RS06030 (WP_004258894.1, 142 aa)
- RplN, Ribosomal protein L14 (COG0093): TMZ1T_RS16040 (WP_004298438.1, 122 aa)
- RplO, Ribosomal protein L15 (COG0200): TMZ1T_RS15995 (WP_004298455.1, 145 aa)
- RplP, Ribosomal protein L16/L10AE (COG0197): TMZ1T_RS16055 (WP_004298431.1, 138 aa)
- RplQ, Ribosomal protein L17 (COG0203): TMZ1T_RS15960 (WP_004298465.1, 132 aa)
- RplR, Ribosomal protein L18 (COG0256): TMZ1T_RS16010 (WP_004298448.1, 117 aa)
- RplS, Ribosomal protein L19 (COG0335): TMZ1T_RS13285 (WP_004300527.1, 135 aa)
- RplT, Ribosomal protein L20 (COG0292): TMZ1T_RS14440 (WP_004299089.1, 119 aa)
- RplU, Ribosomal protein L21 (COG0261): TMZ1T_RS08065 (WP_004322886.1, 103 aa)
- RplV, Ribosomal protein L22 (COG0091): TMZ1T_RS16065 (WP_002931589.1, 109 aa)
- RplW, Ribosomal protein L23 (COG0089): TMZ1T_RS16080 (WP_306414989.1, 98 aa)
- RplX, Ribosomal protein L24 (COG0198): TMZ1T_RS16035 (WP_002931597.1, 105 aa)
- RplY, Ribosomal protein L25 (general stress protein Ctc) (COG1825): TMZ1T_RS17560 (WP_004308358.1, 200 aa)
- RpmA, Ribosomal protein L27 (COG0211): TMZ1T_RS08060 (WP_004322888.1, 87 aa)
- RpmB, Ribosomal protein L28 (COG0227): TMZ1T_RS06135 (WP_002924478.1, 78 aa)
- RpmC, Ribosomal protein L29 (COG0255): TMZ1T_RS16050 (WP_004298433.1, 64 aa)
- RpmD, Ribosomal protein L30/L7E (COG1841): TMZ1T_RS16000 (WP_004298452.1, 60 aa)
- RpmE, Ribosomal protein L31 (COG0254): TMZ1T_RS09900 (WP_004301272.1, 72 aa)
- RpmF, Ribosomal protein L32 (COG0333): TMZ1T_RS11540 (WP_004302736.1, 59 aa)
- RpmG, Ribosomal protein L33 (COG0267): TMZ1T_RS06130 (WP_004321245.1, 55 aa)
- RpmH, Ribosomal protein L34 (COG0230): TMZ1T_RS20795 (WP_002926183.1, 44 aa)
- RpmI, Ribosomal protein L35 (COG0291): TMZ1T_RS14445 (WP_004299086.1, 65 aa)
- RpmJ, Ribosomal protein L36 (COG0257): TMZ1T_RS20670 (WP_002931619.1, 37 aa)

Pathway or system: Ribosome 50S subunit.
